A KEGG organism pathway
Organism: Staphylococcus succinus (Prokaryotes > Bacteria > Bacilli > Staphylococcus)
Projected from a reference pathway through KEGG orthologs, so not all of it need apply to this organism.
Only part of this genome's gene assignments is listed here.

Reactions
* beta-Alanine <=> 3-Oxopropanoate. beta-Alanine + 2-Oxoglutarate <=> 3-Oxopropanoate + L-Glutamate (R00908, EC 2.6.1.19). Catalysed by 4-aminobutyrate aminotransferase / (S)-3-amino-2-methylpropionate transaminase / 5-aminovalerate transaminase: gabT (ACSSAF_01230).
* beta-Alanine => Pantothenate. ATP + (R)-Pantoate + beta-Alanine <=> AMP + Diphosphate + Pantothenate (R02473, EC 6.3.2.1). Catalysed by pantoate--beta-alanine ligase: panC (ACSSAF_00965).
* L-Aspartate => beta-Alanine. L-Aspartate <=> beta-Alanine + CO2 (R00489, EC 4.1.1.11). Catalysed by aspartate 1-decarboxylase: panD (ACSSAF_04945).

The pathway described above: beta-Alanine metabolism - Staphylococcus succinus
KEGG pathway ssuc00410
Class: Metabolism > Metabolism of other amino acids
